A KEGG organism pathway
Organism: Austwickia sp. Fred_18-Q3-R57-64_BATAC.85v2 (Prokaryotes > Bacteria > Actinomycetota > Austwickia)
Derived from the reference map by orthology, which does not show that the pathway is active here.

Reactions
* L-Methionine => S-Adenosyl-L-methionine. Orthophosphate + Diphosphate + S-Adenosyl-L-methionine <=> ATP + L-Methionine + H2O (R00177, EC 2.5.1.6). Catalysed by S-adenosylmethionine synthetase: IPK37_19350.
* cis-beta-D-Glucosyl-2-hydroxycinnamate => cis-2-Hydroxycinnamate. cis-beta-D-Glucosyl-2-hydroxycinnamate + H2O <=> cis-2-Hydroxycinnamate + D-Glucose (R04998, EC 3.2.1.21). Catalysed by beta-glucosidase: IPK37_12900.
* 3-Dehydroshikimate => 3,5-Dehydroshikimate. 3-Dehydroshikimate + NADP+ <=> 3,5-Dehydroshikimate + NADPH + H+ (R12885, EC 1.1.1.25). Catalysed by shikimate dehydrogenase: IPK37_07690.

This pathway is Biosynthesis of various plant secondary metabolites - Austwickia sp. Fred_18-Q3-R57-64_BATAC.85v2.
KEGG pathway aus00999
Class: Metabolism > Biosynthesis of other secondary metabolites
